Pathway: AGE-RAGE signaling pathway in diabetic complications - Panthera pardus (leopard)
KEGG pathway ppad04933
Organism: Panthera pardus (leopard) (Eukaryotes > Animals > Mammals > Carnivora)
The steps and any description are KEGG's general ones. This genome's genes are matched to them by orthology.
Class: Human Diseases > Endocrine and metabolic disease

Interactions and regulation (reference wiring, genes placed by orthology)
- Key: -> activation, -| inhibition, => induced expression, =| repressed expression, --- binding, -+- dissociation, ..> indirect effect, -/- lost interaction, ... state change.
- AGT -> AGTR1
- AGTR1 -> TGFB2/TGFB3; TGFB1/109257972 [TGFB1] (indirect effect)
- TGFB1/109257972 [TGFB1] -> TGFBR2
- TGFB2/TGFB3 -> TGFBR2
- TGFBR1 phosphorylates SMAD2/SMAD3
- SMAD2/SMAD3 -> SMAD4
- Calcium cation -> PRKCA group (PRKCA, PRKCB, PRKCD, PRKCE, PRKCZ)
- PRKCA group -> MAPK1/MAPK3; MAPK11 group (MAPK11, MAPK12, MAPK14, MAPK13); MAPK8/MAPK10/MAPK9 (phosphorylation, indirect effect)
- PRKCA group -> NOX1/CYBB/NOX4 (indirect effect)
- MAPK11 group -> JUN; RELA/NFKB1 (indirect effect)
- MAPK11 group -> SMAD2/SMAD3 (phosphorylation, indirect effect)
- JUN => TGFB1/109257972 [TGFB1]; AGER; VEGFA group (VEGFA, VEGFB, VEGFD, VEGFC); 109251929 [CCL2]; SERPINE1; SELE; VCAM1; ICAM1; MMP2; IL1A/IL1B; IL6; CXCL8; TNF; F3; EDN1; THBD
- RELA/NFKB1 => AGER; VEGFA group; 109251929 [CCL2]; SERPINE1; SELE; VCAM1; ICAM1; MMP2; IL1A/IL1B; IL6; CXCL8; TNF; F3; EDN1; THBD
- MAPK1/MAPK3 -> JUN; RELA/NFKB1 (indirect effect)
- MAPK1/MAPK3 -> SMAD2/SMAD3 (phosphorylation, indirect effect)
- MAPK8/MAPK10/MAPK9 -> JUN; RELA/NFKB1 (indirect effect)
- [Protein]-N(epsilon)-(carboxymethyl)lysine/[Protein]-N(epsilon)-(carboxyethyl)lysine/[Protein]-pyrraline -> AGER
- AGER -> NOX1/CYBB/NOX4; DIAPH1
- AGER -> PLCD1 group (PLCD1, PLCD3, PLCD4, PLCB3, PLCB2, PLCB4, PLCB1, PLCG1, PLCG2, PLCE1, 109248742 [PLCD]); PIK3CB group (PIK3CB, PIK3CD, PIK3CA, PIK3R2, PIK3R3, PIK3R1) (indirect effect)
- AGER -> JAK2 (phosphorylation)
- PLCD1 group -> Diacylglycerol; D-myo-Inositol 1,4,5-trisphosphate
- Diacylglycerol -> PRKCA group
- DIAPH1 -> RAC1/CDC42 (indirect effect)
- RAC1/CDC42 -> MAPK8/MAPK10/MAPK9; MAPK11 group (indirect effect)
- PIK3CB group -> AKT3/AKT2/AKT1; CASP3 (indirect effect)
- AKT3/AKT2/AKT1 -> RELA/NFKB1 (indirect effect)
- JAK2 -> STAT3; STAT1/STAT3; STAT5A/109258541 [STAT5B] (phosphorylation)
- STAT3 => PIM1; NFATC1
- PIM1 -> NFATC1 (indirect effect)
- STAT5A/109258541 [STAT5B] => CCND1
- STAT1/STAT3 => COL1A1/COL1A2
- HRAS/KRAS/NRAS -> MAPK1/MAPK3; MAPK11 group (indirect effect)
- N-Acylsphingosine -> MAPK8/MAPK10/MAPK9; MAPK11 group (indirect effect)
- MAPK11 group -> FOXO1; BAX/109253093 [BAX]/109253096 [BAX] (indirect effect)
- MAPK11 group -| BCL2 (indirect effect)
- BAX/109253093 [BAX]/109253096 [BAX] -> CASP3 (indirect effect)
- BCL2 -> CASP3 (indirect effect)
- MAPK8/MAPK10/MAPK9 -> FOXO1; BAX/109253093 [BAX]/109253096 [BAX] (indirect effect)
- MAPK8/MAPK10/MAPK9 -| BCL2 (indirect effect)
- NOS3 -> MAPK11 group; MAPK8/MAPK10/MAPK9 (indirect effect)
- AGER -> PRKCB (indirect effect)
- PRKCB -> MAPK8/MAPK10/MAPK9 (indirect effect)
- MAPK8/MAPK10/MAPK9 -> EGR1 (indirect effect)

Genes
- PIK3CB (109259912): phosphatidylinositol 4,5-bisphosphate 3-kinase catalytic subunit beta isoform [K00922; EC 2.7.1.153]
- PIK3CD (109274075): phosphatidylinositol 4,5-bisphosphate 3-kinase catalytic subunit delta isoform isoform X1 [K00922; EC 2.7.1.153]
- PIK3CA (109275159): phosphatidylinositol 4,5-bisphosphate 3-kinase catalytic subunit alpha isoform [K00922; EC 2.7.1.153]
- PLCG1 (109272437): 1-phosphatidylinositol 4,5-bisphosphate phosphodiesterase gamma-1 isoform X1 [K01116; EC 3.1.4.11]
- MMP2 (109270907): 72 kDa type IV collagenase [K01398; EC 3.4.24.24]
- CDK4 (109270390): cyclin-dependent kinase 4 isoform X1 [K02089; EC 2.7.11.22]
- BAX (109253092): apoptosis regulator BAX [K02159]
- 109253093: apoptosis regulator BAX [K02159]
- 109253096: apoptosis regulator BAX [K02159]
- BCL2 (109275625): apoptosis regulator Bcl-2 [K02161]
- CASP3 (109251018): caspase-3 isoform X1 [K02187; EC 3.4.22.56]
- NFKB1 (109247385): nuclear factor NF-kappa-B p105 subunit isoform X1 [K02580]
- PIK3R2 (109247606): phosphatidylinositol 3-kinase regulatory subunit beta [K02649]
- PIK3R3 (109266953): phosphatidylinositol 3-kinase regulatory subunit gamma [K02649]
- PIK3R1 (109275060): phosphatidylinositol 3-kinase regulatory subunit alpha isoform X1 [K02649]
- PRKCA (109277056): protein kinase C alpha type isoform X1 [K02677; EC 2.7.11.13]
- HRAS (109259759): GTPase HRas [K02833]
- TNF (109260532): tumor necrosis factor [K03156]
- F3 (109271873): coagulation factor III (tissue factor) [K03901]
- THBD (109274650): thrombomodulin [K03907]
- SERPINE1 (109250526): plasminogen activator inhibitor 1 [K03982]
- AGTR1 (109260696): type-1 angiotensin II receptor [K04166]
- MAPK1 (109259699): mitogen-activated protein kinase 1 [K04371; EC 2.7.11.24]
- MAPK3 (109261343): mitogen-activated protein kinase 3 [K04371; EC 2.7.11.24]
- IL1A (109264514): interleukin-1 alpha isoform X1 [K04383]
- TGFBR2 (109251365): TGF-beta receptor type-2 [K04388; EC 2.7.11.30]
- RAC1 (109251192): ras-related C3 botulinum toxin substrate 1 isoform X1 [K04392]
- CDC42 (109274276): cell division control protein 42 homolog [K04393]
- MAPK8 (109264550): mitogen-activated protein kinase 8 isoform X1 [K04440; EC 2.7.11.24]
- MAPK10 (109276314): mitogen-activated protein kinase 10 isoform X1 [K04440; EC 2.7.11.24]
- MAPK9 (109278973): mitogen-activated protein kinase 9 isoform X1 [K04440; EC 2.7.11.24]
- MAPK11 (109265257): LOW QUALITY PROTEIN: mitogen-activated protein kinase 11 [K04441; EC 2.7.11.24]
- MAPK12 (109265767): mitogen-activated protein kinase 12 isoform X1 [K04441; EC 2.7.11.24]
- MAPK14 (109271512): mitogen-activated protein kinase 14 isoform X1 [K04441; EC 2.7.11.24]
- MAPK13 (109271515): mitogen-activated protein kinase 13 isoform X1 [K04441; EC 2.7.11.24]
- NFATC1 (109251747): nuclear factor of activated T-cells, cytoplasmic 1 isoform X1 [K04446]
- JAK2 (109275494): tyrosine-protein kinase JAK2 isoform X1 [K04447; EC 2.7.10.2]
- JUN (109266785): transcription factor AP-1 [K04448]
- AKT3 (109251379): RAC-gamma serine/threonine-protein kinase isoform X1 [K04456; EC 2.7.11.1]
- AKT2 (109256570): RAC-beta serine/threonine-protein kinase [K04456; EC 2.7.11.1]
- AKT1 (109257810): RAC-alpha serine/threonine-protein kinase isoform X1 [K04456; EC 2.7.11.1]
- SMAD2 (109275745): mothers against decapentaplegic homolog 2 isoform X1 [K04500]
- SMAD4 (109275709): mothers against decapentaplegic homolog 4 isoform X1 [K04501]
- CCND1 (109246902): G1/S-specific cyclin-D1 [K04503]
- IL1B (109264508): interleukin-1 beta [K04519]
- TGFBR1 (109270084): TGF-beta receptor type-1 isoform X1 [K04674; EC 2.7.11.30]
- STAT3 (109258518): signal transducer and activator of transcription 3 isoform X1 [K04692]
- PIM1 (109271542): serine/threonine-protein kinase pim-1 [K04702; EC 2.7.11.1]
- RELA (109246747): transcription factor p65 isoform X1 [K04735]
- IL6 (109263814): interleukin-6 isoform X1 [K05405]
- VEGFA (109271390): vascular endothelial growth factor A [K05448]
- VEGFD (109248315): vascular endothelial growth factor D [K05449]
- VEGFC (109257848): vascular endothelial growth factor C [K05449]
- FN1 (109265107): fibronectin isoform X1 [K05717]
- DIAPH1 (109252200): protein diaphanous homolog 1 isoform X1 [K05740]
- 109248742: 1-phosphatidylinositol 4,5-bisphosphate phosphodiesterase delta-1-like [K05857; EC 3.1.4.11]
- PLCD1 (109248743): 1-phosphatidylinositol 4,5-bisphosphate phosphodiesterase delta-1 isoform X1 [K05857; EC 3.1.4.11]
- PLCD3 (109258216): 1-phosphatidylinositol 4,5-bisphosphate phosphodiesterase delta-3 isoform X1 [K05857; EC 3.1.4.11]
- PLCD4 (109265062): 1-phosphatidylinositol 4,5-bisphosphate phosphodiesterase delta-4 isoform X1 [K05857; EC 3.1.4.11]
- PLCB3 (109246661): 1-phosphatidylinositol 4,5-bisphosphate phosphodiesterase beta-3 isoform X1 [K05858; EC 3.1.4.11]
- PLCB2 (109263166): 1-phosphatidylinositol 4,5-bisphosphate phosphodiesterase beta-2 isoform X1 [K05858; EC 3.1.4.11]
- PLCB4 (109274721): 1-phosphatidylinositol 4,5-bisphosphate phosphodiesterase beta-4 isoform X1 [K05858; EC 3.1.4.11]
- PLCB1 (109274722): 1-phosphatidylinositol 4,5-bisphosphate phosphodiesterase beta-1 isoform X1 [K05858; EC 3.1.4.11]
- PLCG2 (109245637): 1-phosphatidylinositol 4,5-bisphosphate phosphodiesterase gamma-2 [K05859; EC 3.1.4.11]
- PLCE1 (109264678): LOW QUALITY PROTEIN: 1-phosphatidylinositol 4,5-bisphosphate phosphodiesterase epsilon-1-like [K05860; EC 3.1.4.11]
- PRKCD (109247926): protein kinase C delta type [K06068; EC 2.7.11.13]
- COL1A1 (109247299): collagen alpha-1(I) chain isoform X1 [K06236]
- COL1A2 (109263702): collagen alpha-2(I) chain isoform X1 [K06236]
- COL4A6 (109253654): collagen alpha-6(IV) chain isoform X1 [K06237]
- COL4A5 (109253658): collagen alpha-5(IV) chain isoform X1 [K06237]
- COL4A1 (109263959): collagen alpha-1(IV) chain [K06237]
- COL4A2 (109264069): collagen alpha-2(IV) chain isoform X1 [K06237]
- COL4A4 (109264961): collagen alpha-4(IV) chain isoform X1 [K06237]
- COL4A3 (109264962): collagen alpha-3(IV) chain isoform X1 [K06237]
- ICAM1 (109254118): intercellular adhesion molecule 1 isoform X1 [K06490]
- SELE (109252116): E-selectin [K06494]
- VCAM1 (109271930): vascular cell adhesion protein 1 isoform X1 [K06527]
- CDKN1B (109268629): cyclin-dependent kinase inhibitor 1B isoform X1 [K06624]
- FOXO1 (109266009): forkhead box protein O1 [K07201]
- KRAS (109268745): GTPase KRas isoform X1 [K07827]
- NRAS (109272105): GTPase NRas [K07828]
- NOX1 (109258835): NADPH oxidase 1 isoform X1 [K08008]
- EGR1 (109252131): early growth response protein 1 [K09203]
- AGT (109248942): angiotensinogen [K09821]
- CXCL8 (109277765): interleukin-8 [K10030]
- STAT1 (109274693): signal transducer and activator of transcription 1-alpha/beta [K11220]
- STAT5A (109258519): signal transducer and activator of transcription 5A [K11223]
- 109258541: signal transducer and activator of transcription 5B [K11224]
- NOS3 (109252365): nitric oxide synthase, endothelial isoform X1 [K13242; EC 1.14.13.39]
- 109257972: transforming growth factor beta-1-like isoform X1 [K13375]
- TGFB1 (109258015): transforming growth factor beta-1 isoform X1 [K13375]
- TGFB2 (109276581): transforming growth factor beta-2 isoform X1 [K13376]
- TGFB3 (109253865): transforming growth factor beta-3 isoform X1 [K13377]
- 109251929: C-C motif chemokine 2 [K14624]
- EDN1 (109249630): endothelin-1 isoform X1 [K16366]
- VEGFB (109246982): vascular endothelial growth factor B [K16858]
- PRKCE (109278788): protein kinase C epsilon type isoform X1 [K18050; EC 2.7.11.13]
- PRKCZ (109273956): protein kinase C zeta type isoform X1 [K18952; EC 2.7.11.13]
- PRKCB (109255537): protein kinase C beta type isoform X1 [K19662; EC 2.7.11.13]
- COL3A1 (109274385): collagen alpha-1(III) chain isoform X1 [K19720]
- AGER (109260522): advanced glycosylation end product-specific receptor isoform X1 [K19722]
- CYBB (109248000): cytochrome b-245 heavy chain isoform X1 [K21421; EC 1.-.-.-]
- NOX4 (109267330): NADPH oxidase 4 [K21423; EC 1.6.3.-]
- SMAD3 (109262802): mothers against decapentaplegic homolog 3 isoform X1 [K23605]
